A KEGG organism pathway
Organism: Lactobacillus intestinalis (Prokaryotes > Bacteria > Bacilli > Lactobacillus)
Genes are placed on KEGG's reference pathway by orthology. The organism may not use every step.

[Reactions]
  Acetyl-CoA => Acetoacetyl-CoA. 2 Acetyl-CoA <=> CoA + Acetoacetyl-CoA (R00238, EC 2.3.1.9). Catalysed by acetyl-CoA C-acetyltransferase: KBW87_02635.
  Glycine => L-Serine. 5,10-Methylenetetrahydrofolate + Glycine + H2O <=> Tetrahydrofolate + L-Serine (R00945, EC 2.1.2.1). Catalysed by glycine hydroxymethyltransferase: KBW87_09195.
  Oxalyl-CoA => Formyl-CoA. Oxalyl-CoA <=> Formyl-CoA + CO2 (R01908, EC 4.1.1.8). Catalysed by oxalyl-CoA decarboxylase: oxc (KBW87_01245).
  Formyl-CoA => Oxalyl-CoA + Formate. Formyl-CoA + Oxalate <=> Formate + Oxalyl-CoA (R07290, EC 2.8.3.16). Catalysed by formyl-CoA transferase: frc (KBW87_01240).
  L-Glutamate => L-Glutamine. ATP + L-Glutamate + Ammonia <=> ADP + Orthophosphate + L-Glutamine (R00253, EC 6.3.1.2). Catalysed by glutamine synthetase: glnA (KBW87_03010).
  D-Glycerate => 2-Phospho-D-glycerate. D-Glycerate + ATP <=> 2-Phospho-D-glycerate + ADP (R08572, EC 2.7.1.165). Catalysed by glycerate 2-kinase: KBW87_09270.
  4-Hydroxy-2-oxoglutarate <=> Pyruvate + Glyoxylate (R00470, EC 4.1.3.42). Catalysed by 2-dehydro-3-deoxyphosphogluconate aldolase / (4S)-4-hydroxy-2-oxoglutarate aldolase: KBW87_08605.

Name of this pathway: Glyoxylate and dicarboxylate metabolism - Lactobacillus intestinalis
KEGG pathway liq00630
Class: Metabolism > Carbohydrate metabolism
